FMN biosynthesis in Lysobacter dokdonensis DS-58

Class: Cofactor biosynthesis. Proteins placed by automatic annotation (unreviewed entries).

Sub-pathway: FMN from riboflavin (ATP route)
Step 1 of 1: riboflavin kinase (EC 2.7.1.26); FAD synthase (EC 2.7.7.2). Genes: LF41_2321 (A0A0A2X3K2)
  riboflavin + ATP = FMN + ADP + H(+) [RHEA:14357]
  FMN + ATP + H(+) = FAD + diphosphate [RHEA:17237]
